Organism: Ostreococcus tauri. Proteins placed by automatic annotation (unreviewed entries).

Sub-pathway: L-glutamate 5-semialdehyde from L-glutamate
Step 2 of 2: glutamate-5-semialdehyde dehydrogenase (EC 1.2.1.41); glutamate 5-kinase (EC 2.7.2.11). Genes: OT_ostta10g02570 (A0A090M5C1)
  L-glutamate 5-semialdehyde + phosphate + NADP(+) = L-glutamyl 5-phosphate + NADPH + H(+) [RHEA:19541]
  L-glutamate + ATP = L-glutamyl 5-phosphate + ADP [RHEA:14877]

Sub-pathway: L-proline from L-glutamate 5-semialdehyde
Step 1 of 1: pyrroline-5-carboxylate reductase (EC 1.5.1.2). Genes: OT_ostta13g00100 (A0A090M6X7)
  L-proline + NAD(+) = (S)-1-pyrroline-5-carboxylate + NADH + 2 H(+) [RHEA:14105]
  L-proline + NADP(+) = (S)-1-pyrroline-5-carboxylate + NADPH + 2 H(+) [RHEA:14109]

Pathway: L-proline biosynthesis (amino-acid biosynthesis) in Ostreococcus tauri.
